D-Amino acid metabolism - Enterobacteriaceae endosymbiont of Plateumaris pusilla
KEGG pathway eep00470
Organism: Enterobacteriaceae endosymbiont of Plateumaris pusilla (Prokaryotes > Bacteria > Enterobacteria > unclassified Enterobacteriaceae)
Genes are placed on KEGG's reference pathway by orthology. The organism may not use every step.
Class: Metabolism > Metabolism of other amino acids

Reactions
* L-Alanine <=> D-Alanine (R00401, EC 5.1.1.1). Catalysed by alanine racemase: alr (GJT83_00105).
* D-Alanine => D-Alanyl-D-alanine. ATP + 2 D-Alanine <=> ADP + Orthophosphate + D-Alanyl-D-alanine (R01150, EC 6.3.2.4). Catalysed by D-alanine-D-alanine ligase: GJT83_00750.
* D-Glutamate => UDP-N-acetylmuramoyl-L-alanyl-D-glutamate. ATP + UDP-N-acetylmuramoyl-L-alanine + D-Glutamate <=> ADP + Orthophosphate + UDP-N-acetylmuramoyl-L-alanyl-D-glutamate (R02783, EC 6.3.2.9). Catalysed by UDP-N-acetylmuramoylalanine--D-glutamate ligase: murD (GJT83_00735).
* L-Glutamate <=> D-Glutamate (R00260, EC 5.1.1.3). Catalysed by glutamate racemase: murI (GJT83_01895).
* LL-2,6-Diaminoheptanedioate <=> meso-2,6-Diaminoheptanedioate (R02735, EC 5.1.1.7). Catalysed by diaminopimelate epimerase: dapF (GJT83_01070).
* meso-2,6-Diaminoheptanedioate => L-Lysine. meso-2,6-Diaminoheptanedioate <=> L-Lysine + CO2 (R00451, EC 4.1.1.20). Catalysed by diaminopimelate decarboxylase: lysA (GJT83_02250).
